EMBL GEMs Kribbella flavida DSM 17836: Transport, extracellular
Organism: Kribbella flavida DSM 17836
37 reactions and 25 genes.
The model file names no subsystems; reactions are grouped by the subsystem or pathway that their identifiers have in BiGG, VMH, KEGG or MetaCyc, so a group may be only a fragment of its pathway.

- 4-Aminobutanoate [extracellular space] + H+ [extracellular space] ⇌ 4-Aminobutanoate [cytosol] + H+ [cytosol]. 4 aminobutyrate reversible transport in via proton symport, no gene assigned.
- Acetoacetate [extracellular space] + H+ [extracellular space] ⇌ Acetoacetate [cytosol] + H+ [cytosol]. Acetoacetate transport via proton symport, encoded by WP_012924558.1.
- Acetaldehyde [extracellular space] ⇌ Acetaldehyde [cytosol]. Acetaldehyde reversible transport, spontaneous (no gene).
- L-Arginine [extracellular space] + H+ [extracellular space] → L-Arginine [cytosol] + H+ [cytosol]. L arganine reversible transport via proton symport, encoded by WP_012921350.1.
- L-Arginine [extracellular space] ⇌ L-Arginine [cytosol]. ARGtiDF, encoded by WP_012921118.1.
- Butyrate (n-C4:0) [extracellular space] + H+ [extracellular space] ⇌ Butyrate (n-C4:0) [cytosol] + H+ [cytosol]. Butyrate transport via proton symport, reversible, encoded by WP_012924558.1.
- Choline [extracellular space] + H+ [extracellular space] ⇌ Choline [cytosol] + H+ [cytosol]. Choline transport via proton symport, no gene assigned.
- CO2 [extracellular space] ⇌ CO2 [cytosol]. CO2 transporter via diffusion, spontaneous (no gene).
- ATP [cytosol] + H2O [cytosol] + Deoxyribose [extracellular space] → ADP [cytosol] + H+ [cytosol] + Phosphate [cytosol] + Deoxyribose [cytosol]. Deoxyribose transport via ABC system, no gene assigned.
- Ethanolamine [extracellular space] ⇌ Ethanolamine [cytosol]. Ethanolamine transport via diffusion  extracellular, no gene assigned.
- D-Glucose [extracellular space] + H+ [extracellular space] → D-Glucose [cytosol] + H+ [cytosol]. D-glucose transport in via proton symport, encoded by WP_012919631.1.
- D-Glyceraldehyde [extracellular space] ⇌ D-Glyceraldehyde [cytosol]. Glyceraldehyde facilitated diffusion, encoded by WP_012920814.1.
- Glycerol [cytosol] ⇌ Glycerol [extracellular space]. Glycerol transport via channel, encoded by WP_012920814.1.
- Guanine [extracellular space] + H+ [extracellular space] → Guanine [cytosol] + H+ [cytosol]. Guanine reversible transport via proton symport, encoded by WP_012923475.1.
- H2O [extracellular space] ⇌ H2O [cytosol]. H2O transport via diffusion, encoded by WP_083792874.1 (can also be spontaneous).
- Hydrogen sulfide [extracellular space] ⇌ Hydrogen sulfide [cytosol]. H2St, spontaneous (no gene).
- H+ [extracellular space] + Hypoxanthine [extracellular space] → H+ [cytosol] + Hypoxanthine [cytosol]. Hypoxanthine reversible transport via proton symport, encoded by WP_012923475.1.
- H+ [extracellular space] + Potassium [extracellular space] → H+ [cytosol] + Potassium [cytosol]. Potassium reversible transport  via proton symport, encoded by WP_012921504.1 or WP_041289803.1 or (WP_012918753.1 and WP_041289803.1).
- H+ [extracellular space] + L-Lactate [extracellular space] ⇌ H+ [cytosol] + L-Lactate [cytosol]. L lactate reversible transport via proton symport, encoded by WP_012922048.1.
- L-Lysine [extracellular space] ⇌ L-Lysine [cytosol]. LYStiDF, encoded by WP_012921118.1.
- ATP [cytosol] + H2O [cytosol] + Maltotetraose [extracellular space] → ADP [cytosol] + H+ [cytosol] + Maltotetraose [cytosol] + Phosphate [cytosol]. Maltotetraose transport via ABC system (EC 3.6.3), encoded by WP_012917732.1 and WP_012922144.1 and WP_012924294.1.
- Sodium [cytosol] + H+ [extracellular space] → H+ [cytosol] + Sodium [extracellular space]. Sodium proton antiporter  HNA is 11, encoded by WP_012918010.1 or WP_012918882.1 or WP_012921359.1.
- Ammonium [extracellular space] ⇌ Ammonium [cytosol]. Ammonia reversible transport, encoded by WP_012922352.1 (can also be spontaneous).
- NMN [extracellular space] → NMN [cytosol]. NMN permease, encoded by WP_012922705.1.
- Nitric oxide [extracellular space] ⇌ Nitric oxide [cytosol]. NO transport (diffusion), no gene assigned.
- O2 [extracellular space] ⇌ O2 [cytosol]. O2 transport  diffusion, spontaneous (no gene).
- H+ [extracellular space] + Phosphate [extracellular space] ⇌ H+ [cytosol] + Phosphate [cytosol]. Phosphate reversible transport via symport, encoded by WP_012918611.1.
- H+ [extracellular space] + (R)-Pantothenate [extracellular space] ⇌ H+ [cytosol] + (R)-Pantothenate [cytosol]. Pantothenate reversible transport via proton symport, encoded by WP_083792953.1.
- H+ [extracellular space] + L-Proline [extracellular space] ⇌ H+ [cytosol] + L-Proline [cytosol]. L proline reversible transport via proton symport, encoded by WP_012922779.1 or WP_012924375.1.
- Pyridoxine [extracellular space] ⇌ Pyridoxine [cytosol]. Pyridoxine transport via diffusion, no gene assigned.
- H+ [extracellular space] + Pyruvate [extracellular space] ⇌ H+ [cytosol] + Pyruvate [cytosol]. Pyruvate transport in via proton symport, encoded by WP_012922048.1.
- Spermidine [cytosol] + H+ [extracellular space] → H+ [cytosol] + Spermidine [extracellular space]. Spermidine transport out via proton antiport, encoded by WP_012923470.1.
- H+ [extracellular space] + Succinate [extracellular space] ⇌ H+ [cytosol] + Succinate [cytosol]. Succinate transport via proton symport, encoded by WP_012918656.1.
- Urea [extracellular space] ⇌ Urea [cytosol]. Urea transport via facilitate diffusion, encoded by WP_012920814.1.
- Xanthine [extracellular space] ⇌ Xanthine [cytosol]. Xanthine reversible transport, no gene assigned.
- Ornithine [extracellular space] ⇌ Ornithine [cytosol]. Ornithine transport via diffusion, encoded by WP_012921118.1.
- Ornithine [cytosol] + Putrescine [extracellular space] ⇌ Putrescine [cytosol] + Ornithine [extracellular space]. Putrescine/ornithine antiporter, no gene assigned.